Organism: Phreatobacter oligotrophus. Proteins placed by automatic annotation (unreviewed entries).

Sub-pathway: XMP from xanthine
Step 1 of 1: xanthine phosphoribosyltransferase (EC 2.4.2.22); hypoxanthine phosphoribosyltransferase (EC 2.4.2.8). Genes: gpt (C8P69_108157, A0A2T4YZF2)
  XMP + diphosphate = xanthine + 5-phospho-alpha-D-ribose 1-diphosphate [RHEA:10800]
  IMP + diphosphate = hypoxanthine + 5-phospho-alpha-D-ribose 1-diphosphate [RHEA:17973]
  GMP + diphosphate = guanine + 5-phospho-alpha-D-ribose 1-diphosphate [RHEA:25424]

Pathway: XMP biosynthesis via salvage pathway (purine metabolism) in Phreatobacter oligotrophus.
